Fatty acid biosynthesis in Podilymbus podiceps

Class: Lipid metabolism. Proteins placed by automatic annotation (unreviewed entries).

Member: 3-hydroxyacyl-[acyl-carrier-protein] dehydratase (EC 4.2.1.59); 3-oxoacyl-[acyl-carrier-protein] reductase (EC 1.1.1.100); beta-ketoacyl-[acyl-carrier-protein] synthase I (EC 2.3.1.41); [acyl-carrier-protein] S-malonyltransferase (EC 2.3.1.39); enoyl-[acyl-carrier-protein] reductase (NADPH, Re-specific) (EC 1.3.1.39); enoyl-[acyl-carrier-protein] reductase (EC 1.3.1.104); [acyl-carrier-protein] S-acetyltransferase (EC 2.3.1.38); oleoyl-[acyl-carrier-protein] hydrolase (EC 3.1.2.14). Genes: Fasn (PODPOD_R14991, A0A7L0TCC1)
  a (3R)-hydroxyacyl-[ACP] = a (2E)-enoyl-[ACP] + H2O [RHEA:13097]
  (3R)-hydroxydecanoyl-[ACP] = (2E)-decenoyl-[ACP] + H2O [RHEA:41860]
  a (3R)-hydroxyacyl-[ACP] + NADP(+) = a 3-oxoacyl-[ACP] + NADPH + H(+) [RHEA:17397]
  a fatty acyl-[ACP] + malonyl-[ACP] + H(+) = a 3-oxoacyl-[ACP] + holo-[ACP] + CO2 [RHEA:22836]
  holo-[ACP] + malonyl-CoA = malonyl-[ACP] + CoA [RHEA:41792]
  dodecanoyl-[ACP] + malonyl-[ACP] + H(+) = 3-oxotetradecanoyl-[ACP] + holo-[ACP] + CO2 [RHEA:41884]
  octanoyl-[ACP] + malonyl-[ACP] + H(+) = 3-oxodecanoyl-[ACP] + holo-[ACP] + CO2 [RHEA:41852]
  tetradecanoyl-[ACP] + malonyl-[ACP] + H(+) = 3-oxohexadecanoyl-[ACP] + holo-[ACP] + CO2 [RHEA:41900]
  hexanoyl-[ACP] + malonyl-[ACP] + H(+) = 3-oxooctanoyl-[ACP] + holo-[ACP] + CO2 [RHEA:41836]
  decanoyl-[ACP] + malonyl-[ACP] + H(+) = 3-oxododecanoyl-[ACP] + holo-[ACP] + CO2 [RHEA:41868]
  butanoyl-[ACP] + malonyl-[ACP] + H(+) = 3-oxohexanoyl-[ACP] + holo-[ACP] + CO2 [RHEA:41820]
  a 2,3-saturated acyl-[ACP] + NADP(+) = a (2E)-enoyl-[ACP] + NADPH + H(+) [RHEA:22564]
  (3R)-hydroxyhexadecanoyl-[ACP] = (2E)-hexadecenoyl-[ACP] + H2O [RHEA:41908]
  (3R)-hydroxydodecanoyl-[ACP] = (2E)-dodecenoyl-[ACP] + H2O [RHEA:41876]
  (2E)-butenoyl-[ACP] + NADPH + H(+) = butanoyl-[ACP] + NADP(+) [RHEA:41812]
  3-oxobutanoyl-[ACP] + NADPH + H(+) = (3R)-hydroxybutanoyl-[ACP] + NADP(+) [RHEA:41804]
  3-oxohexadecanoyl-[ACP] + NADPH + H(+) = (3R)-hydroxyhexadecanoyl-[ACP] + NADP(+) [RHEA:41904]
  (3R)-hydroxyoctanoyl-[ACP] = (2E)-octenoyl-[ACP] + H2O [RHEA:41844]
  3-oxohexanoyl-[ACP] + NADPH + H(+) = (3R)-hydroxyhexanoyl-[ACP] + NADP(+) [RHEA:41824]
  hexadecanoyl-[ACP] + malonyl-[ACP] + H(+) = 3-oxooctadecanoyl-[ACP] + holo-[ACP] + CO2 [RHEA:41916]
  3-oxooctanoyl-[ACP] + NADPH + H(+) = (3R)-hydroxyoctanoyl-[ACP] + NADP(+) [RHEA:41840]
  (3R)-hydroxyhexanoyl-[ACP] = (2E)-hexenoyl-[ACP] + H2O [RHEA:41828]
  3-oxodecanoyl-[ACP] + NADPH + H(+) = (3R)-hydroxydecanoyl-[ACP] + NADP(+) [RHEA:41856]
  (3R)-hydroxytetradecanoyl-[ACP] = (2E)-tetradecenoyl-[ACP] + H2O [RHEA:41892]
  (3R)-hydroxybutanoyl-[ACP] = (2E)-butenoyl-[ACP] + H2O [RHEA:41808]
  (2E)-decenoyl-[ACP] + NADPH + H(+) = decanoyl-[ACP] + NADP(+) [RHEA:41864]
  (2E)-dodecenoyl-[ACP] + NADPH + H(+) = dodecanoyl-[ACP] + NADP(+) [RHEA:41880]
  acetyl-[ACP] + malonyl-[ACP] + H(+) = 3-oxobutanoyl-[ACP] + holo-[ACP] + CO2 [RHEA:41800]
  3-oxotetradecanoyl-[ACP] + NADPH + H(+) = (3R)-hydroxytetradecanoyl-[ACP] + NADP(+) [RHEA:41888]
  (2E)-octenoyl-[ACP] + NADPH + H(+) = octanoyl-[ACP] + NADP(+) [RHEA:41848]
  (3R)-hydroxyoctadecanoyl-[ACP] = (2E)-octadecenoyl-[ACP] + H2O [RHEA:41924]
  (2E)-octadecenoyl-[ACP] + NADPH + H(+) = octadecanoyl-[ACP] + NADP(+) [RHEA:41928]
  (2E)-tetradecenoyl-[ACP] + NADPH + H(+) = tetradecanoyl-[ACP] + NADP(+) [RHEA:41896]
  3-oxododecanoyl-[ACP] + NADPH + H(+) = (3R)-hydroxydodecanoyl-[ACP] + NADP(+) [RHEA:41872]
  holo-[ACP] + acetyl-CoA = acetyl-[ACP] + CoA [RHEA:41788]
  3-oxooctadecanoyl-[ACP] + NADPH + H(+) = (3R)-hydroxyoctadecanoyl-[ACP] + NADP(+) [RHEA:41920]
  tetradecanoyl-[ACP] + H2O = tetradecanoate + holo-[ACP] + H(+) [RHEA:30123]
  hexadecanoyl-[ACP] + H2O = hexadecanoate + holo-[ACP] + H(+) [RHEA:41932]
  (2E)-hexenoyl-[ACP] + NADPH + H(+) = hexanoyl-[ACP] + NADP(+) [RHEA:41832]
  (2E)-hexadecenoyl-[ACP] + NADPH + H(+) = hexadecanoyl-[ACP] + NADP(+) [RHEA:41912]
Member: [acyl-carrier-protein] S-malonyltransferase (EC 2.3.1.39). Genes: Sdno (PODPOD_R10097, A0A7L0T4D1)
  holo-[ACP] + malonyl-CoA = malonyl-[ACP] + CoA [RHEA:41792]
Member: very-long-chain (3R)-3-hydroxyacyl-CoA dehydratase (EC 4.2.1.134). Genes: Hacd3 (PODPOD_R03191, A0A7L0SKF5), Hacd2 (PODPOD_R13910, A0A7L0SR28), Hacd1 (PODPOD_R02475, A0A7L0T217), Hacd4 (PODPOD_R11573, A0A7L0TCU0)
  a very-long-chain (3R)-3-hydroxyacyl-CoA = a very-long-chain (2E)-enoyl-CoA + H2O [RHEA:45812]
  (3R)-hydroxyhexadecanoyl-CoA = (2E)-hexadecenoyl-CoA + H2O [RHEA:39159]
